Path2Models BMID000000141841: Selenocompound metabolism
Organism: Burkholderia thailandensis (strain E264 / ATCC 700388 / DSM 13276 / CIP 106301)
13 reactions and 20 genes.
The model assigns no subsystems; reactions are grouped by the KEGG pathway of their KEGG reaction, so a group may be only a fragment of its pathway. Arrows are two-way because the pipeline did not curate directions.

1. Hydrogen selenide:NADP+ oxidoreductase, EC 1.8.1.2, 1.8.1.9
   2 H(+) + 3 H2O + 3 NADP(+) + hydrogen selenide <=> 5 H(+) + selenous acid + 3 NADPH  (intracellular)
   Genes: trxB [BTH_I1560] or BTH_RS07565 [BTH_II1477]
   KEGG R03596

2. R09367
   H(+) + selenous acid + 4 glutathione <=> glutathione disulfide(2-) + 3 H2O + selenodiglutathione(2-)  (intracellular)
   KEGG R09367

3. ATP:selenide, water phosphotransferase, EC 2.7.9.3
   H2O + ATP + hydrogen selenide <=> H(+) + selenophosphate + AMP + phosphate  (intracellular)
   Genes: selD [BTH_II2116] or MetaCyc_GJMY_5459_MONOMER
   KEGG R03595

4. selenophosphate:L-seryl-tRNASec selenium transferase, EC 2.9.1.1
   H(+) + phosphate + L-selenocysteinyl-tRNA(Sec) <=> selenophosphate + L-seryl-tRNA(Sec)  (intracellular)
   Genes: selA [BTH_II0711] or MetaCyc_GJMY_4055_MONOMER
   KEGG R08219

5. L-selenocysteine selenide-lyase (L-alanine-forming), EC 4.4.1.16
   H(+) + L-alanine zwitterion + an oxidized electron acceptor + hydrogen selenide <=> AH2 + L-selenocysteine zwitterion  (intracellular)
   Genes: BTH_RS21355 [BTH_I1794]
   KEGG R03599

6. O-phosphorylhomoserine:selenocysteine Se-(3-amino-3-carboxypropyl)transferase, EC 2.5.1.-, 2.5.1.48
   H(+) + O-phosphonato-L-homoserine(2-) + L-selenocysteine zwitterion <=> H(+) + L-selenocystathionine + phosphate  (intracellular)
   Genes: BTH_RS07595 [BTH_II1484]
   KEGG R04944

7. O4-succinyl-L-homoserine:L-selenocysteine Se-(3-amino-3-carboxypropyl)transferase, EC 2.5.1.48
   H(+) + L-selenocystathionine + succinate(2-) <=> L-selenocysteine zwitterion + O-succinyl-L-homoserinate(1-)  (intracellular)
   Genes: BTH_RS07595 [BTH_II1484]
   KEGG R04946

8. Selenocystathionine L-homocysteine-lyase (deaminating), EC 4.4.1.8
   2 H(+) + NH4(+) + pyruvate + selenohomocysteine <=> 2 H(+) + L-selenocystathionine + H2O  (intracellular)
   Genes: BTH_RS23730 [BTH_I2263] or MetaCyc_GJMY_2264_MONOMER
   KEGG R04941

9. ATP:selenate adenylyltransferase, EC 2.7.7.4
   2 H(+) + selenic acid + ATP <=> 2 H(+) + diphosphate(3-) + adenosine 5'-phosphoselenate  (intracellular)
   Genes: cysD [BTH_I0817] or BTH_RS16370 [BTH_I0818] or cysD [BTH_I1968] or MetaCyc_GJMY_818_MONOMER or MetaCyc_GJMY_817_MONOMER or MetaCyc_GJMY_1969_MONOMER
   KEGG R04929

10. Selenomethionine:tRNAMet ligase (AMP-forming), EC 6.1.1.10
   diphosphate(3-) + AMP + Sem-tRNA(Met) <=> L-selenomethionine + ATP + tRNA(Met)  (intracellular)
   Genes: metG [BTH_I0856]
   KEGG R04773

11. 5-methyltetrahydropteroyltri-L-glutamate:L-selenohomocysteine Se-methyltransferase, EC 2.1.1.13, 2.1.1.14
   5 H(+) + L-selenomethionine + tetrahydropteroyltri-L-glutamate(4-) <=> 5 H(+) + selenohomocysteine + 5-methyltetrahydropteroyltri-L-glutamate(4-)  (intracellular)
   Genes: metH [BTH_I0357] or BTH_RS14010 [BTH_I0358] or metE [BTH_I1606] or MetaCyc_GJMY_1606_MONOMER
   KEGG R09365

12. Se-methyl-L-selenocysteine methaneselenol-lyase (deaminating; pyruvate-forming), EC 4.4.1.16
   H2O + Se-methyl-L-selenocysteine zwitterion <=> NH4(+) + pyruvate + methylselenol  (intracellular)
   Genes: BTH_RS21355 [BTH_I1794]
   KEGG R09366

13. methaneselenol:NADP+ oxidoreductase, EC 1.8.1.9
   2 H2O + 2 NADP(+) + methylselenol <=> 2 H(+) + Methylselenic acid + 2 NADPH  (intracellular)
   Genes: trxB [BTH_I1560] or BTH_RS07565 [BTH_II1477]
   KEGG R09372